Amyotrophic lateral sclerosis - Mirounga leonina (Southern elephant seal) (part 1 of 2)
KEGG pathway mlx05014
Organism: Mirounga leonina (Southern elephant seal) (Eukaryotes > Animals > Mammals > Carnivora)
Projected from a reference pathway through KEGG orthologs, so not all of it need apply to this organism.
Class: Human Diseases > Neurodegenerative disease

Interactions and regulation (reference wiring, genes placed by orthology)
- Key: -> activation, -| inhibition, => induced expression, =| repressed expression, --- binding, -+- dissociation, ..> indirect effect, -/- lost interaction, ... state change.
- APAF1 -> CASP9
- CASP9 -> CASP3
- TARDBP -| ND1 group (ND1, ND2, ND3, ND4, ND4L, ND5, ND6, NDUFV1, NDUFV2, NDUFV3, NDUFA1, NDUFA2, NDUFA3, COXFA4L2, COXFA4, NDUFA5, NDUFA6, NDUFA7, NDUFA8, NDUFA9, NDUFA10, NDUFAB1, NDUFA11, NDUFA12, NDUFA13, NDUFB1, NDUFB2, NDUFB3, NDUFB4, NDUFB5, NDUFB6, NDUFB7, NDUFB8, NDUFB9, NDUFB10, NDUFB11, NDUFS1, NDUFS2, NDUFS3, NDUFS5, NDUFS6, NDUFS7, NDUFS8, NDUFC1, NDUFC2, 117999192 [NDUFA1], 118005005 [NDUFA1], 118006077 [NDUFA1], 118006627 [NDUFA1], 118024594 [NDUFA1], 118008941 [NDUFA3], 118013193 [NDUFA3], 118026286 [NDUFA3], 118000306 [NDUFA4], 118004320 [NDUFA4], 118011073 [NDUFA4], 118013652 [NDUFA4], 118013723 [NDUFA4], 118017566 [NDUFA4], 118019915 [NDUFA4], 118021900 [NDUFA4], 118025972 [NDUFA4], 118000958 [NDUFA5], 118009157 [NDUFA8], 118016476 [NDUFA8], 117997521 [NDUFA12], 118009264 [NDUFB1], 118025455 [NDUFB1], 118026254 [NDUFB9], 118006687 [NDUFS4], 118006809 [NDUFS4], 118021333 [NDUFS4], 117998200 [NDUFS5], 117999059 [NDUFS5], 118027278 [NDUFS5], 118008977 [NDUFC1], 118023788 [NDUFC1])
- BCL2L1 -/- 118012283 [CYC]/118019630 [CYC]/118020883 [CYC]
- 118012283 [CYC]/118019630 [CYC]/118020883 [CYC] -> CASP9
- BAX -> 118012283 [CYC]/118019630 [CYC]/118020883 [CYC] (indirect effect)
- BAD -> 118012283 [CYC]/118019630 [CYC]/118020883 [CYC] (indirect effect)
- BCL2 --- SOD1
- SOD1 -> Superoxide/Hydrogen peroxide/Peroxynitrite
- SOD1 -| BCL2; TOMM40/TOMM40L; VDAC1/118004524 [VDAC1]
- SOD1 -| SDHA group (SDHA, SDHB, SDHC, SDHD, 118001049 [SDHC]); COX3 group (COX3, COX1, COX2, COX7A2L, 118001502 [COX4], 118011354 [COX4], 118023493 [COX4], 118003100 [COX5A], 118008215 [COX5B], 118009813 [COX5B], 117999554 [COX6A], 118002938 [COX6A], 118018546 [COX6A], 117997912 [COX6B], 118001264 [COX6B], 118003073 [COX6B], 118012351 [COX6B], 118022877 [COX6B], 118005417 [COX6C], 118025026 [COX6C], 118001468 [COX7A], 118008635 [COX7A], 118022879 [COX7A], 118010248 [COX7B], 118015405 [COX7B], 118026049 [COX7B], 117998533 [COX7C], 118009891 [COX7C], 118013136 [COX7C], 118014377 [COX7C], 118016969 [COX7C], 117998506 [COX8], 118010255 [COX8], 118015981 [COX8], 118023545 [COX8], 118025936 [COX8]) (indirect effect)
- Superoxide/Hydrogen peroxide/Peroxynitrite -| SLC1A2
- BCL2 -/- 118012283 [CYC]/118019630 [CYC]/118020883 [CYC]
- ALS2 --- RAC1/118018155 [RAC1]
- ALS2 -/- RAB5A
- NOS2 -> Nitric oxide
- PINK1 -> 118001822 [PARK2]/118001946 [PARK2]
- the complex of TBK1 + TANK -> SMCR8 (phosphorylation)
- the complex of TBK1 + TANK -/- OPTN; SQSTM1
- SQSTM1 -/- MAP1LC3A group (MAP1LC3A, MAP1LC3C, MAP1LC3B, 118011081 [MAP1LC])
- OPTN -/- MAP1LC3A group
- MTOR -| the complex of ULK1/ULK2 + ATG13 + RB1CC1 + ATG101 (phosphorylation)
- the complex of C9orf72 + WDR41 + SMCR8 -> RAB8A/RAB39B
- RAB1A -/- C9orf72
- C9orf72 -/- the complex of ULK1/ULK2 + ATG13 + RB1CC1 + ATG101
- AMBRA1 -> the complex of BECN2/BECN1 + PIK3R4 + 118019622 [NRBF2]/118020106 [NRBF2] + PIK3C3 + ATG14 (phosphorylation)
- the complex of BECN2/BECN1 + PIK3R4 + 118019622 [NRBF2]/118020106 [NRBF2] + PIK3C3 + ATG14 -> 1-Phosphatidyl-1D-myo-inositol 3-phosphate
- 1-Phosphatidyl-1D-myo-inositol 3-phosphate -> WIPI2/WIPI1/118016252 [WIPI1_2]
- ATG2B/ATG2A --- WIPI2/WIPI1/118016252 [WIPI1_2]
- SOD1 -| the complex of PSMA2 group (PSMA2, PSMA4, PSMA8, PSMA7, PSMA5, PSMA1, PSMA3, PSMB6, PSMB7, PSMB3, PSMB2, PSMB5, PSMB1, PSMB4, 118002818 [PSMA6], 118002863 [PSMA6], 118024680 [PSMA6], 118015397 [PSMA2], 118010572 [PSMA1], 118010624 [PSMA1], 118020955 [PSMA1], 118021306 [PSMA1], 118021393 [PSMA1], 118022951 [PSMA1], 118025623 [PSMA1], 118018221 [PSMB5], 118001772 [PSMB1]) + PSMC2 group (PSMC2, PSMC1, PSMC4, PSMC6, PSMC3, PSMC5, PSMD2, PSMD1, PSMD3, PSMD9, PSMD12, PSMD11, PSMD6, PSMD7, PSMD13, PSMD4, PSMD14, PSMD8, ADRM1, SEM1, 117999772 [PSMC2], 118014709 [PSMC6], 118014830 [PSMD12]) (phosphorylation)
- SOD1 -/- PPP3CB group (PPP3CB, PPP3CC, PPP3CA, PPP3R1, PPP3R2)
- SOD1 -| DERL1
- PPP3CB group -/- TARDBP
- TARDBP -| the complex of PSMA2 group + PSMC2 group (indirect effect)
- the complex of ULK1/ULK2 + ATG13 + ATG101 -> the complex of BECN2/BECN1 + PIK3R4 + 118019622 [NRBF2]/118020106 [NRBF2] + PIK3C3 + ATG14 (phosphorylation)
- NCBP1 --- RNA
- NXF3/NXF1 --- RNA
- ALYREF --- RNA
- NXT1/NXT2 --- RNA
- SRSF3/SRSF7 --- RNA
- the complex of 118001822 [PARK2]/118001946 [PARK2] + HDAC6 -> TARDBP (ubiquitination)
- TARDBP -/- RNA
- FUS -/- RNA
- ATXN2L/ATXN2 -/- RNA
- HNRNPA1 group (HNRNPA1, HNRNPA1L2, HNRNPA3, HNRNPA2B1, 117999072 [HNRNPA1_3], 118000798 [HNRNPA1_3], 118001215 [HNRNPA1_3], 118004210 [HNRNPA1_3], 118004243 [HNRNPA1_3], 118005205 [HNRNPA1_3], 118009942 [HNRNPA1_3], 118012443 [HNRNPA1_3], 118014298 [HNRNPA1_3], 118017295 [HNRNPA1_3], 118022456 [HNRNPA1_3]) -/- RNA
- L-Glutamate -> GRIA1 group (GRIA1, GRIA2, GRIN1, GRIN2A, GRIN2B, GRIN2C, GRIN2D)
- SOD1 -| HSPA5 (phosphorylation)
- HSPA5 -| ATF6; ERN1; EIF2AK3 (phosphorylation)
- ERN1 -> XBP1; TRAF2
- TRAF2 -> MAP3K5; 118013166 [CASP12]
- ATF6 => DDIT3
- EIF2AK3 -> EIF2S1
- EIF2S1 -> ATF4
- ATF4 => DDIT3
- CHCHD10 -/- TARDBP
- VAPB -| ATF6 (phosphorylation)
- TNF -> TNFRSF1A/TNFRSF1B
- TNFRSF1A/TNFRSF1B -> DAXX
- DAXX -> MAP3K5
- MAP3K5 -> MAP2K3; MAP2K6 (phosphorylation)
- MAP2K6 -> MAPK11 group (MAPK11, MAPK12, MAPK13, MAPK14) (phosphorylation)
- MAPK11 group phosphorylates NEFL, NEFM and NEFH
- NEFH -| KIF5B group (KIF5B, KIF5A, KIF5C, KLC3, KLC4, KLC1, KLC2)
- NEFM -| KIF5B group
- NEFL -| KIF5B group
- MAP2K3 -> MAPK11 group (phosphorylation)
- NOS1 -> Nitric oxide
- NRG1 group (NRG1, NRG2, NRG3, NRG4) -/- ERBB4
- Copper -> SOD1
- SOD1 -> Hydrogen peroxide
- GPX2 group (GPX2, GPX1, GPX3, GPX8, GPX7, 117997537 [gpx], 117997538 [gpx], 118006667 [gpx]) -> H2O
- CAT -> H2O
- SOD1 -> Hydroxyl radical
- Hydroxyl radical -| NEFL; NEFM; NEFH
- SOD1 -| NEFL
- PRPH --- NEFL; NEFM; NEFH
- SOD1 -| the complex of HAP1 + DCTN1 group (DCTN1, DCTN2, DCTN3, DCTN4, DCTN5, DCTN6, ACTR1B, ACTR1A, ACTR10, 118006697 [DCTN4]) + DNAH3 group (DNAH3, DNAH2, DNAH9, DNAH8, DNAH12, DNAH1, DNAH5, DNAH6, DNAH7, DNAH14, DNAH10, DNAH11, DNAH17, DNALI1, DNAI1, DNAI2, DNAL1, DNAL4)

Genes
- SDHA (118006277): succinate dehydrogenase [ubiquinone] flavoprotein subunit, mitochondrial isoform X1 [K00234; EC 1.3.5.1]
- SDHB (118019953): succinate dehydrogenase [ubiquinone] iron-sulfur subunit, mitochondrial [K00235; EC 1.3.5.1]
- 118001049: succinate dehydrogenase (ubiquinone) cytochrome b560 subunit [K00236]
- SDHC (118014021): succinate dehydrogenase cytochrome b560 subunit, mitochondrial [K00236]
- SDHD (118013236): succinate dehydrogenase [ubiquinone] cytochrome b small subunit, mitochondrial isoform X1 [K00237]
- 118022759: ubiquinol-cytochrome c reductase iron-sulfur subunit [K00411; EC 7.1.1.8]
- CYTB (4355869): cytochrome b [K00412]
- 118015299: ubiquinol-cytochrome c reductase cytochrome c1 subunit [K00413]
- 118005048: cytochrome b-c1 complex subunit 1, mitochondrial isoform X1 [K00414]
- 117999153: cytochrome b-c1 complex subunit 2, mitochondrial [K00415]
- 118019464: ubiquinol-cytochrome c reductase subunit 6 [K00416]
- 118008962: ubiquinol-cytochrome c reductase subunit 7 [K00417]
- 118009132: ubiquinol-cytochrome c reductase subunit 7 [K00417]
- 118014721: ubiquinol-cytochrome c reductase subunit 7 [K00417]
- 118015043: ubiquinol-cytochrome c reductase subunit 7 [K00417]
- 118016628: ubiquinol-cytochrome c reductase subunit 8 [K00418]
- 118018636: ubiquinol-cytochrome c reductase subunit 9 [K00419]
- 118006000: ubiquinol-cytochrome c reductase subunit 10 [K00420]
- 117997537: glutathione peroxidase [K00432; EC 1.11.1.9]
- 117997538: glutathione peroxidase [K00432; EC 1.11.1.9]
- GPX2 (118002296): glutathione peroxidase 2 [K00432; EC 1.11.1.9]
- GPX1 (118005154): glutathione peroxidase 1 [K00432; EC 1.11.1.9]
- 118006667: glutathione peroxidase [K00432; EC 1.11.1.9]
- GPX3 (118006800): glutathione peroxidase 3 [K00432; EC 1.11.1.9]
- GPX8 (118016788): probable glutathione peroxidase 8 isoform X1 [K00432; EC 1.11.1.9]
- GPX7 (118019404): glutathione peroxidase 7 [K00432; EC 1.11.1.9]
- PIK3C3 (118004647): phosphatidylinositol 3-kinase catalytic subunit type 3 [K00914; EC 2.7.1.137]
- APAF1 (117998841): apoptotic protease-activating factor 1 isoform X1 [K02084]
- ATP8 (4355865): ATP synthase F0 subunit 8 [K02125]
- ATP6 (4355864): ATP synthase F0 subunit 6 [K02126]
- ATP5PB (118019006): ATP synthase F(0) complex subunit B1, mitochondrial [K02127]
- 118000847: F-type H+-transporting ATPase subunit c [K02128]
- ATP5MC2 (118008780): ATP synthase F(0) complex subunit C2, mitochondrial isoform X1 [K02128]
- 118012240: F-type H+-transporting ATPase subunit c [K02128]
- ATP5MC3 (118012306): ATP synthase F(0) complex subunit C3, mitochondrial [K02128]
- 118016240: F-type H+-transporting ATPase subunit c [K02128]
- 118021108: F-type H+-transporting ATPase subunit c [K02128]
- 118023337: F-type H+-transporting ATPase subunit c [K02128]
- ATP5MC1 (118024792): ATP synthase F(0) complex subunit C1, mitochondrial [K02128]
- 118026484: F-type H+-transporting ATPase subunit c [K02128]
- 118000514: F-type H+-transporting ATPase subunit 6 [K02131]
- 118014566: F-type H+-transporting ATPase subunit 6 [K02131]
- 118018060: F-type H+-transporting ATPase subunit 6 [K02131]
- ATP5PF (118018787): ATP synthase-coupling factor 6, mitochondrial [K02131]
- 118019306: F-type H+-transporting ATPase subunit 6 [K02131]
- 118019784: F-type H+-transporting ATPase subunit 6 [K02131]
- 118020828: F-type H+-transporting ATPase subunit 6 [K02131]
- 118020909: F-type H+-transporting ATPase subunit 6 [K02131]
- 118021844: F-type H+-transporting ATPase subunit 6 [K02131]
- ATP5F1A (118004416): ATP synthase subunit alpha, mitochondrial [K02132]
- 118012585: F-type H+-transporting ATPase subunit alpha [K02132]
- ATP5F1B (118008699): ATP synthase subunit beta, mitochondrial [K02133; EC 7.1.2.2]
- ATP5F1D (118005812): ATP synthase subunit delta, mitochondrial [K02134]
- 118013637: F-type H+-transporting ATPase subunit epsilon [K02135]
- 118013662: F-type H+-transporting ATPase subunit epsilon [K02135]
- ATP5F1E (118024015): ATP synthase subunit epsilon, mitochondrial [K02135]
- 118014290: F-type H+-transporting ATPase subunit gamma [K02136]
- ATP5F1C (118021601): ATP synthase subunit gamma, mitochondrial isoform X1 [K02136]
- 118001601: F-type H+-transporting ATPase subunit O [K02137]
- 118004098: F-type H+-transporting ATPase subunit O [K02137]
- ATP5PO (118018842): ATP synthase subunit O, mitochondrial [K02137]
- 117999517: F-type H+-transporting ATPase subunit d [K02138]
- 118010299: F-type H+-transporting ATPase subunit d [K02138]
- 118014376: F-type H+-transporting ATPase subunit d [K02138]
- 118017147: F-type H+-transporting ATPase subunit d [K02138]
- ATP5PD (118024289): ATP synthase subunit d, mitochondrial [K02138]
- 118026298: F-type H+-transporting ATPase subunit d [K02138]
- BAD (118016000): bcl2-associated agonist of cell death [K02158]
- BAX (117998245): apoptosis regulator BAX isoform X1 [K02159]
- BCL2 (118004389): apoptosis regulator Bcl-2 isoform X1 [K02161]
- CASP3 (118010074): caspase-3 isoform X1 [K02187; EC 3.4.22.56]
- COX1 (4355866): cytochrome c oxidase subunit I [K02256; EC 7.1.1.9]
- COX2 (4355867): cytochrome c oxidase subunit II [K02261]
- COX3 (4355868): cytochrome c oxidase subunit III [K02262]
- 118001502: cytochrome c oxidase subunit 4 [K02263]
- 118011354: cytochrome c oxidase subunit 4 [K02263]
- 118023493: cytochrome c oxidase subunit 4 [K02263]
- 118003100: cytochrome c oxidase subunit 5a [K02264]
- 118008215: cytochrome c oxidase subunit 5b [K02265]
- 118009813: cytochrome c oxidase subunit 5b [K02265]
- 117999554: cytochrome c oxidase subunit 6a [K02266]
- 118002938: cytochrome c oxidase subunit 6a [K02266]
- 118018546: cytochrome c oxidase subunit 6a [K02266]
- 117997912: cytochrome c oxidase subunit 6b [K02267]
- 118001264: cytochrome c oxidase subunit 6b [K02267]
- 118003073: cytochrome c oxidase subunit 6b [K02267]
- 118012351: cytochrome c oxidase subunit 6b [K02267]
- 118022877: cytochrome c oxidase subunit 6b [K02267]
- 118005417: cytochrome c oxidase subunit 6c [K02268]
- 118025026: cytochrome c oxidase subunit 6c [K02268]
- 118001468: cytochrome c oxidase subunit 7a [K02270]
- COX7A2L (118007814): cytochrome c oxidase subunit 7a [K02270]
- 118008635: cytochrome c oxidase subunit 7a [K02270]
- 118022879: cytochrome c oxidase subunit 7a [K02270]
- 118010248: cytochrome c oxidase subunit 7b [K02271]
- 118015405: cytochrome c oxidase subunit 7b [K02271]
- 118026049: cytochrome c oxidase subunit 7b [K02271]
- 117998533: cytochrome c oxidase subunit 7c [K02272]
- 118009891: cytochrome c oxidase subunit 7c [K02272]
- 118013136: cytochrome c oxidase subunit 7c [K02272]
- 118014377: cytochrome c oxidase subunit 7c [K02272]
- 118016969: cytochrome c oxidase subunit 7c [K02272]
- 117998506: cytochrome c oxidase subunit 8 [K02273]
- 118010255: cytochrome c oxidase subunit 8 [K02273]
- 118015981: cytochrome c oxidase subunit 8 [K02273]
- 118023545: cytochrome c oxidase subunit 8 [K02273]
- 118025936: cytochrome c oxidase subunit 8 [K02273]
- DAXX (118000578): death domain-associated protein 6 isoform X1 [K02308]
- PSMA1 (118004315): proteasome subunit alpha type-1 isoform X1 [K02725; EC 3.4.25.1]
- 118010572: proteasome subunit alpha type-1-like [K02725; EC 3.4.25.1]
- 118010624: proteasome subunit alpha type-1-like [K02725; EC 3.4.25.1]
- 118020955: proteasome subunit alpha type-1-like [K02725; EC 3.4.25.1]
- 118021306: proteasome subunit alpha type-1-like [K02725; EC 3.4.25.1]
- 118021393: proteasome subunit alpha type-1-like [K02725; EC 3.4.25.1]
- 118022951: proteasome subunit alpha type-1-like [K02725; EC 3.4.25.1]
- 118025623: proteasome subunit alpha type-1-like [K02725; EC 3.4.25.1]
- 118015397: proteasome subunit alpha type-2-like [K02726; EC 3.4.25.1]
- PSMA2 (118024545): proteasome subunit alpha type-2 [K02726; EC 3.4.25.1]
- PSMA3 (118002313): proteasome subunit alpha type-3 [K02727; EC 3.4.25.1]
- PSMA4 (118023143): proteasome subunit alpha type-4 [K02728; EC 3.4.25.1]
- PSMA5 (118019037): proteasome subunit alpha type-5 [K02729; EC 3.4.25.1]
- 118002818: proteasome subunit alpha type-6 isoform X1 [K02730; EC 3.4.25.1]
- 118002863: proteasome subunit alpha type-6 isoform X1 [K02730; EC 3.4.25.1]
- 118024680: proteasome subunit alpha type-6-like [K02730; EC 3.4.25.1]
- PSMA8 (118004526): proteasome subunit alpha-type 8 isoform X1 [K02731; EC 3.4.25.1]
- PSMA7 (118024028): proteasome subunit alpha type-7 [K02731; EC 3.4.25.1]
- 118001772: proteasome subunit beta type-1 [K02732; EC 3.4.25.1]
- PSMB1 (118001885): proteasome subunit beta type-1 [K02732; EC 3.4.25.1]
- PSMB2 (118019701): proteasome subunit beta type-2 [K02734; EC 3.4.25.1]
- PSMB3 (118024828): proteasome subunit beta type-3 [K02735; EC 3.4.25.1]
- PSMB4 (118000345): proteasome subunit beta type-4 [K02736; EC 3.4.25.1]
- PSMB5 (118003203): proteasome subunit beta type-5 [K02737; EC 3.4.25.1]
- 118018221: proteasome subunit beta type-5-like [K02737; EC 3.4.25.1]
- PSMB6 (117999966): proteasome subunit beta type-6 [K02738; EC 3.4.25.1]
- PSMB7 (118017695): proteasome subunit beta type-7 isoform X1 [K02739; EC 3.4.25.1]
- PSMD2 (118006897): 26S proteasome non-ATPase regulatory subunit 2 [K03028]
- PSMD4 (118000336): 26S proteasome non-ATPase regulatory subunit 4 isoform X1 [K03029]
- PSMD14 (118012403): 26S proteasome non-ATPase regulatory subunit 14 [K03030]
- PSMD8 (118022700): 26S proteasome non-ATPase regulatory subunit 8 [K03031]
- PSMD1 (118011954): 26S proteasome non-ATPase regulatory subunit 1 [K03032]
- PSMD3 (118024848): 26S proteasome non-ATPase regulatory subunit 3 [K03033]
- 118014830: 26S proteasome regulatory subunit N5 [K03035]
- PSMD12 (118024353): 26S proteasome non-ATPase regulatory subunit 12 [K03035]
- PSMD11 (118025330): 26S proteasome non-ATPase regulatory subunit 11 isoform X1 [K03036]
- PSMD6 (118005325): 26S proteasome non-ATPase regulatory subunit 6 [K03037]
- PSMD7 (118023608): 26S proteasome non-ATPase regulatory subunit 7 [K03038]
- PSMD13 (118016235): 26S proteasome non-ATPase regulatory subunit 13 isoform X1 [K03039]
- 117999772: 26S proteasome regulatory subunit T1 [K03061]
- PSMC2 (118020657): 26S proteasome regulatory subunit 7 [K03061]
- PSMC1 (118002372): 26S proteasome regulatory subunit 4 [K03062]
- PSMC4 (118022663): 26S proteasome regulatory subunit 6B [K03063]
- PSMC6 (118002671): 26S proteasome regulatory subunit 10B isoform X1 [K03064]
- 118014709: 26S proteasome regulatory subunit T4 [K03064]
- PSMC3 (118015836): 26S proteasome regulatory subunit 6A [K03065]
- PSMC5 (118024383): 26S proteasome regulatory subunit 8 isoform X1 [K03066]
- TNF (118027255): tumor necrosis factor [K03156]
- TNFRSF1A (118025746): tumor necrosis factor receptor superfamily member 1A isoform X1 [K03158]
- TRAF2 (118017503): TNF receptor-associated factor 2 [K03173; EC 2.3.2.27]
- EIF2S1 (118002128): eukaryotic translation initiation factor 2 subunit 1 [K03237]
- CAT (118015754): catalase [K03781; EC 1.11.1.6]
- ND1 (4355870): NADH dehydrogenase subunit 1 [K03878; EC 7.1.1.2]
- ND2 (4355871): NADH dehydrogenase subunit 2 [K03879; EC 7.1.1.2]
- ND3 (4355872): NADH dehydrogenase subunit 3 [K03880; EC 7.1.1.2]
- ND4 (4355873): NADH dehydrogenase subunit 4 [K03881; EC 7.1.1.2]
- ND4L (4355874): NADH dehydrogenase subunit 4L [K03882; EC 7.1.1.2]
- ND5 (4355875): NADH dehydrogenase subunit 5 [K03883; EC 7.1.1.2]
- ND6 (4355876): NADH dehydrogenase subunit 6 [K03884; EC 7.1.1.2]
- NDUFS1 (118012110): NADH-ubiquinone oxidoreductase 75 kDa subunit, mitochondrial [K03934; EC 7.1.1.2]
- NDUFS2 (118014015): NADH dehydrogenase [ubiquinone] iron-sulfur protein 2, mitochondrial isoform X1 [K03935; EC 7.1.1.2]
- NDUFS3 (118015844): NADH dehydrogenase [ubiquinone] iron-sulfur protein 3, mitochondrial [K03936; EC 7.1.1.2]
- 118006687: NADH dehydrogenase (ubiquinone) Fe-S protein 4 [K03937]
- 118006809: NADH dehydrogenase (ubiquinone) Fe-S protein 4 [K03937]
- 118021333: NADH dehydrogenase (ubiquinone) Fe-S protein 4 [K03937]
- 117998200: NADH dehydrogenase (ubiquinone) Fe-S protein 5 [K03938]
- 117999059: NADH dehydrogenase (ubiquinone) Fe-S protein 5 [K03938]
- NDUFS5 (118019589): NADH dehydrogenase [ubiquinone] iron-sulfur protein 5 [K03938]
- 118027278: NADH dehydrogenase (ubiquinone) Fe-S protein 5 [K03938]
- NDUFS6 (118006183): NADH dehydrogenase [ubiquinone] iron-sulfur protein 6, mitochondrial [K03939]
- NDUFS7 (118005112): NADH dehydrogenase [ubiquinone] iron-sulfur protein 7, mitochondrial isoform X1 [K03940; EC 7.1.1.2]
- NDUFS8 (118016147): NADH dehydrogenase [ubiquinone] iron-sulfur protein 8, mitochondrial isoform X1 [K03941; EC 7.1.1.2]
- NDUFV1 (118016140): NADH dehydrogenase [ubiquinone] flavoprotein 1, mitochondrial [K03942; EC 7.1.1.2]
- NDUFV2 (118016431): NADH dehydrogenase [ubiquinone] flavoprotein 2, mitochondrial [K03943; EC 7.1.1.2]
- NDUFV3 (118026972): NADH dehydrogenase [ubiquinone] flavoprotein 3, mitochondrial isoform X1 [K03944]
- 117999192: NADH dehydrogenase (ubiquinone) 1 alpha subcomplex subunit 1 [K03945]
- 118005005: NADH dehydrogenase (ubiquinone) 1 alpha subcomplex subunit 1 [K03945]
- 118006077: NADH dehydrogenase (ubiquinone) 1 alpha subcomplex subunit 1 [K03945]
- 118006627: NADH dehydrogenase (ubiquinone) 1 alpha subcomplex subunit 1 [K03945]
- NDUFA1 (118012420): NADH dehydrogenase [ubiquinone] 1 alpha subcomplex subunit 1 [K03945]
- 118024594: NADH dehydrogenase (ubiquinone) 1 alpha subcomplex subunit 1 [K03945]
- NDUFA2 (118016727): NADH dehydrogenase [ubiquinone] 1 alpha subcomplex subunit 2 [K03946]
- NDUFA3 (117997916): NADH dehydrogenase [ubiquinone] 1 alpha subcomplex subunit 3 [K03947]
- 118008941: NADH dehydrogenase (ubiquinone) 1 alpha subcomplex subunit 3 [K03947]
- 118013193: NADH dehydrogenase (ubiquinone) 1 alpha subcomplex subunit 3 [K03947]
- 118026286: NADH dehydrogenase (ubiquinone) 1 alpha subcomplex subunit 3 [K03947]
- 118000306: NADH dehydrogenase (ubiquinone) 1 alpha subcomplex subunit 4 [K03948]
